Organism: Candidatus Viadribacter manganicus. Proteins placed by automatic annotation (unreviewed entries).

Sub-pathway: glycine from L-threonine
Step 1 of 2: L-threonine 3-dehydrogenase (EC 1.1.1.103). Genes: tdh (ATE48_17680, A0A1B1ALZ9)
  L-threonine + NAD(+) = (2S)-2-amino-3-oxobutanoate + NADH + H(+) [RHEA:13161]
Step 2 of 2: glycine C-acetyltransferase (EC 2.3.1.29). Genes: kbl (ATE48_17685, A0A1B1ALZ2)
  glycine + acetyl-CoA = (2S)-2-amino-3-oxobutanoate + CoA [RHEA:20736]

Pathway: L-threonine degradation via oxydo-reductase pathway (amino-acid degradation) in Candidatus Viadribacter manganicus.
